Organism: Carica papaya
Source: MapMan bin assignment (PLAZA 5.0)

Genes assigned to this bin (1):
- Cpa.g.sc94.26

MapMan bin: Chromatin organisation > nucleosome remodeling > SWI/SNF chromatin remodeling complexes > plant-specific components > component DSSP-related
Identifier: 12.4.1.3.3
Parent bin: Chromatin organisation > nucleosome remodeling > SWI/SNF chromatin remodeling complexes > plant-specific components
